Phosphatidylcholine biosynthesis in Leucopsar rothschildi

Class: Phospholipid metabolism. Proteins placed by automatic annotation (unreviewed entries).

Sub-pathway: phosphatidylcholine from phosphocholine
Step 1 of 2: choline-phosphate cytidylyltransferase (EC 2.7.7.15). Genes: Pcyt1a (LEUROT_R03488, A0A7K8E499), Pcyt1b (LEUROT_R05249, A0A7K8EAQ7)
  phosphocholine + CTP + H(+) = CDP-choline + diphosphate [RHEA:18997]

Not placed at a step:
Member. Genes: Pemt (LEUROT_R06218, A0A7K8ERQ1)
  1,2-di-(9Z,12Z-octadecadienoyl)-sn-glycero-3-phospho-N,N-dimethylethanolamine + S-adenosyl-L-methionine = 1,2-di-(9Z,12Z-octadecadienoyl)-sn-glycero-3-phosphocholine + S-adenosyl-L-homocysteine + H(+) [RHEA:70747]
  1,2-di-(9Z-octadecenoyl)-sn-glycero-3-phosphoethanolamine + S-adenosyl-L-methionine = 1,2-di-(9Z-octadecenoyl)-sn-glycero-3-phospho-N-methylethanolamine + S-adenosyl-L-homocysteine + H(+) [RHEA:70619]
  1,2-di-(9Z-octadecenoyl)-sn-glycero-3-phospho-N-methylethanolamine + S-adenosyl-L-methionine = 1,2-di-(9Z-octadecenoyl)-sn-glycero-3-phospho-N,N-dimethylethanolamine + S-adenosyl-L-homocysteine + H(+) [RHEA:46112]
  1,2-di-(9Z,12Z,15Z-octadecatrienoyl)-sn-glycero-3-phospho-N,N-dimethylethanolamine + S-adenosyl-L-methionine = 1,2-di-(9Z,12Z,15Z-octadecatrienoyl)-sn-glycero-3-phosphocholine + S-adenosyl-L-homocysteine + H(+) [RHEA:70759]
  1,2-di-(9Z,12Z-octadecadienoyl)-sn-glycero-3-phospho-N-methylethanolamine + S-adenosyl-L-methionine = 1,2-di-(9Z,12Z-octadecadienoyl)-sn-glycero-3-phospho-N,N-dimethylethanolamine + S-adenosyl-L-homocysteine + H(+) [RHEA:70743]
  1,2-di-(9Z,12Z-octadecadienoyl)-sn-glycero-3-phosphoethanolamine + S-adenosyl-L-methionine = 1,2-di-(9Z,12Z-octadecadienoyl)-sn-glycero-3-phospho-N-methylethanolamine + S-adenosyl-L-homocysteine + H(+) [RHEA:70739]
  1-hexadecanoyl-2-(4Z,7Z,10Z,13Z,16Z,19Z-docosahexaenoyl)-sn-glycero-3-phospho-N-methylethanolamine + S-adenosyl-L-methionine = 1-hexadecanoyl-2-(4Z,7Z,10Z,13Z,16Z,19Z-docosahexaenoyl)-sn-glycero-3-phospho-N,N-dimethylethanolamine + S-adenosyl-L-homocysteine + H(+) [RHEA:70767]
  1-hexadecanoyl-2-(4Z,7Z,10Z,13Z,16Z,19Z-docosahexaenoyl)-sn-glycero-3-phosphoethanolamine + S-adenosyl-L-methionine = 1-hexadecanoyl-2-(4Z,7Z,10Z,13Z,16Z,19Z-docosahexaenoyl)-sn-glycero-3-phospho-N-methylethanolamine + S-adenosyl-L-homocysteine + H(+) [RHEA:70763]
  1,2-di-(9Z,12Z,15Z-octadecatrienoyl)-sn-glycero-3-phosphoethanolamine + S-adenosyl-L-methionine = 1,2-di-(9Z,12Z,15Z-octadecatrienoyl)-sn-glycero-3-phospho-N-methylethanolamine + S-adenosyl-L-homocysteine + H(+) [RHEA:70751]
  1,2-di-(9Z,12Z,15Z-octadecatrienoyl)-sn-glycero-3-phospho-N-methylethanolamine + S-adenosyl-L-methionine = 1,2-di-(9Z,12Z,15Z-octadecatrienoyl)-sn-glycero-3-phospho-N,N-dimethylethanolamine + S-adenosyl-L-homocysteine + H(+) [RHEA:70755]
  1-hexadecanoyl-2-(4Z,7Z,10Z,13Z,16Z,19Z-docosahexaenoyl)-sn-glycero-3-phospho-N,N-dimethylethanolamine + S-adenosyl-L-methionine = 1-hexadecanoyl-2-(4Z,7Z,10Z,13Z,16Z,19Z-docosahexaenoyl)-sn-glycero-3-phosphocholine + S-adenosyl-L-homocysteine + H(+) [RHEA:70771]
  1,2-di-(9Z-octadecenoyl)-sn-glycero-3-phospho-N,N-dimethylethanolamine + S-adenosyl-L-methionine = 1,2-di-(9Z-octadecenoyl)-sn-glycero-3-phosphocholine + S-adenosyl-L-homocysteine + H(+) [RHEA:70623]
